AMP biosynthesis via de novo pathway in Methanothermobacter marburgensis str. Marburg

Class: Purine metabolism. Proteins placed by automatic annotation (unreviewed entries).

Sub-pathway: AMP from IMP
Step 1 of 2: adenylosuccinate synthase (EC 6.3.4.4). Genes: purA (MTBMA_c09950, D9PWJ2)
  IMP + L-aspartate + GTP = N(6)-(1,2-dicarboxyethyl)-AMP + GDP + phosphate + 2 H(+) [RHEA:15753]
Step 2 of 2: adenylosuccinate lyase (EC 4.3.2.2). Genes: purB (MTBMA_c01210, D9PU32)
  N(6)-(1,2-dicarboxyethyl)-AMP = fumarate + AMP [RHEA:16853]
  (2S)-2-[5-amino-1-(5-phospho-beta-D-ribosyl)imidazole-4-carboxamido]succinate = 5-amino-1-(5-phospho-beta-D-ribosyl)imidazole-4-carboxamide + fumarate [RHEA:23920]
